S-adenosylmethioninamine biosynthesis in Agrocybe pediades

Class: Amine and polyamine biosynthesis. Proteins placed by automatic annotation (unreviewed entries).

Other members. Genes: D9613_000601 (A0A8H4QZQ0)
